# Mtatp6
Organism: Mus musculus (translated from human by orthology)
Evidence: text mining, prediction, high-throughput screens or automatic expansion of pathway diagrams; not curated as such by hand
Identifier: P00848
Protein name: ATP synthase F(0) complex subunit a

Text-mined or predicted regulation:
- Bsx (Brain-specific homeobox protein homolog) induces transcription of Mtatp6 [ExTRI; PMID 23671185]
- Esr1 (Estrogen receptor) induces transcription of Mtatp6 [ExTRI; PMID 16675543]
- Esr2 (Estrogen receptor beta) induces transcription of Mtatp6 [ExTRI; PMID 16675543]
- Myb induces transcription of Mtatp6 [ExTRI; PMID 23208548]
- Myc (Myc proto-oncogene protein) induces transcription of Mtatp6 [ExTRI; PMID 23208548]
- Tbp (TATA-box-binding protein) induces transcription of Mtatp6 [ExTRI; PMID 24958592]
- Tbpl1 (TATA box-binding protein-like 1) induces transcription of Mtatp6 [ExTRI; PMID 16674839]